# Propanoate metabolism - Pyramidobacter piscolens
KEGG pathway ppio00640
Organism: Pyramidobacter piscolens (Prokaryotes > Bacteria > Synergistota > Pyramidobacter)
Projected from a reference pathway through KEGG orthologs, so not all of it need apply to this organism.
Class: Metabolism > Carbohydrate metabolism

Propanoyl-CoA metabolism, propanoyl-CoA => succinyl-CoA (module M00741, partly present):
1) Propanoyl-CoA => (S)-Methylmalonyl-CoA. Reaction R01859. No gene is listed for this step.
2) (S)-Methylmalonyl-CoA <=> (R)-Methylmalonyl-CoA. (R)-Methylmalonyl-CoA <=> (S)-Methylmalonyl-CoA (R02765, EC 5.1.99.1). Catalysed by methylmalonyl-CoA/ethylmalonyl-CoA epimerase: CE91St28_17860.
3) (R)-Methylmalonyl-CoA <=> Succinyl-CoA (R00833, EC 5.4.99.2). Catalysed by methylmalonyl-CoA mutase: CE91St28_02120, CE91St28_02130.

Further reactions:
- Propanoyl-CoA => 2-Oxobutanoate. 2 Oxidized ferredoxin + 2-Oxobutanoate + CoA <=> 2 Reduced ferredoxin + Propanoyl-CoA + CO2 + 2 H+ (R01199, EC 1.2.7.1). Catalysed by pyruvate ferredoxin oxidoreductase alpha subunit: CE91St28_02020; pyruvate ferredoxin oxidoreductase beta subunit: CE91St28_02010; pyruvate ferredoxin oxidoreductase delta subunit: CE91St28_02030; pyruvate ferredoxin oxidoreductase gamma subunit: CE91St28_02040.
- 2-Oxobutanoate <=> Propanoyl-CoA. 2-Oxobutanoate + CoA <=> Propanoyl-CoA + Formate (R06987, EC 2.3.1.54). Catalysed by formate C-acetyltransferase: pflB (CE91St28_01710).
- Enzyme N6-(dihydrolipoyl)lysine => Enzyme N6-(lipoyl)lysine. Enzyme N6-(dihydrolipoyl)lysine + NAD+ <=> Enzyme N6-(lipoyl)lysine + NADH + H+ (R07618, EC 1.8.1.4). Catalysed by dihydrolipoyl dehydrogenase: acoL_1 (CE91St28_03120), acoL_2 (CE91St28_03350), acoL_3 (CE91St28_18830).
- Propanoate <=> Propanoyl phosphate. ATP + Propanoate <=> ADP + Propanoyl phosphate (R01353, EC 2.7.2.1). Catalysed by acetate kinase: ackA (CE91St28_18490).
- Hydroxyacetone => Propane-1,2-diol. Propane-1,2-diol + NAD+ <=> Hydroxyacetone + NADH + H+ (R10717, EC 1.1.1.6). Catalysed by glycerol dehydrogenase: gldA (CE91St28_03370).
- (S)-Lactaldehyde <=> Methylglyoxal. (S)-Lactaldehyde + NAD+ <=> Methylglyoxal + NADH + H+ (R10715, EC 1.1.1.6). Catalysed by glycerol dehydrogenase: gldA.
